# Cell cycle organisation > DNA replication > endoreduplication

Organism: Phyllostachys edulis
Source: MapMan bin assignment (PLAZA 5.0)

Cell cycle organisation > DNA replication > endoreduplication > somatic DNA topoisomerase VI complex (3):
- PH02Gene00104
- PH02Gene18609
- PH02Gene32279

Identifier: 13.2.6
Parent bin: Cell cycle organisation > DNA replication
Child terms with annotated genes: Cell cycle organisation > DNA replication > endoreduplication > somatic DNA topoisomerase VI complex (3)
